# Amino acid metabolism > degradation > proline

Organism: Marchantia polymorpha
Source: MapMan bin assignment (PLAZA 5.0)

Amino acid metabolism > degradation > proline > proline dehydrogenase (1):
Mapoly0001s0130

Amino acid metabolism > degradation > proline > delta-1-pyrroline-5-carboxylate dehydrogenase (1):
- Mapoly0053s0041

Identifier: 4.2.3
Parent bin: Amino acid metabolism > degradation
Child terms with annotated genes: Amino acid metabolism > degradation > proline > proline dehydrogenase (1); Amino acid metabolism > degradation > proline > delta-1-pyrroline-5-carboxylate dehydrogenase (1)
